MapMan bin: RNA processing > RNA chaperone activities > RNA chaperone (RZ1)
Species: Spirodela polyrhiza
Database: MapMan bin assignment (PLAZA 5.0)
Identifier: 16.7.2
Parent bin: RNA processing > RNA chaperone activities

Genes assigned to this bin (2):
- Spipo3G0088000
- Spipo7G0038200
